Isopentenyl diphosphate biosynthesis via DXP pathway in Fodinibius salinus

Class: Isoprenoid biosynthesis. Proteins placed by automatic annotation (unreviewed entries).

Sub-pathway: isopentenyl diphosphate from 1-deoxy-D-xylulose 5-phosphate
Step 1 of 6: 1-deoxy-D-xylulose-5-phosphate reductoisomerase (EC 1.1.1.267). Genes: dxr (LX73_0394, A0A5D3YPX5)
  2-C-methyl-D-erythritol 4-phosphate + NADP(+) = 1-deoxy-D-xylulose 5-phosphate + NADPH + H(+) [RHEA:13717]
Step 2 of 6: 2-C-methyl-D-erythritol 4-phosphate cytidylyltransferase (EC 2.7.7.60). Genes: ispD (LX73_1854, A0A5D3YPM2)
  2-C-methyl-D-erythritol 4-phosphate + CTP + H(+) = 4-CDP-2-C-methyl-D-erythritol + diphosphate [RHEA:13429]
Step 3 of 6: 4-(cytidine 5'-diphospho)-2-C-methyl-D-erythritol kinase (EC 2.7.1.148). Genes: ispE (LX73_1149, A0A5D3YIQ1)
  4-CDP-2-C-methyl-D-erythritol + ATP = 4-CDP-2-C-methyl-D-erythritol 2-phosphate + ADP + H(+) [RHEA:18437]
Step 4 of 6: 2-C-methyl-D-erythritol 2,4-cyclodiphosphate synthase (EC 4.6.1.12). Genes: ispF (LX73_1855, A0A5D3YL09)
  4-CDP-2-C-methyl-D-erythritol 2-phosphate = 2-C-methyl-D-erythritol 2,4-cyclic diphosphate + CMP [RHEA:23864]
Step 5 of 6: (E)-4-hydroxy-3-methylbut-2-enyl-diphosphate synthase (flavodoxin) (EC 1.17.7.3). Genes: ispG (LX73_0585, A0A5D3YND0)
  (2E)-4-hydroxy-3-methylbut-2-enyl diphosphate + oxidized [flavodoxin] + H2O + 2 H(+) = 2-C-methyl-D-erythritol 2,4-cyclic diphosphate + reduced [flavodoxin] [RHEA:43604]
